EMBL GEMs Lactobacillus nasuensis JCM 17158: Transport
Organism: Lactobacillus nasuensis JCM 17158
78 reactions and 70 genes.
The model file names no subsystems; reactions are grouped by the subsystem or pathway that their identifiers have in BiGG, VMH, KEGG or MetaCyc, so a group may be only a fragment of its pathway.

1. 2  hydroxymethyl phenol transport inout via proton symport
   H+ [extracellular space] + 2 Hydroxymethyl phenol [extracellular space] <-> H+ [cytosol] + 2 Hydroxymethyl phenol [cytosol]

2. 2 Phosphoglycolate transport inout via proton symport
   H+ [extracellular space] + 2-Phosphoglycolate [extracellular space] <-> 2-Phosphoglycolate [cytosol] + H+ [cytosol]

3. 3  AMP transport inout via proton symport
   3'-AMP [extracellular space] + H+ [extracellular space] <-> H+ [cytosol] + 3'-AMP [cytosol]

4. 3  CMP transport in via proton symport
   3'-cmp [extracellular space] + H+ [extracellular space] <-> H+ [cytosol] + 3'-cmp [cytosol]

5. Guanosine 3  phsophate transport inout via proton symport
   3'-GMP [extracellular space] + H+ [extracellular space] <-> H+ [cytosol] + 3'-GMP [cytosol]

6. 3  UMP transport in via proton symport
   3'-UMP [extracellular space] + H+ [extracellular space] <-> H+ [cytosol] + 3'-UMP [cytosol]

7. L arabinitol transport via passive diffusion
   L Arabinitol [extracellular space] <-> L Arabinitol [cytosol]

8. L-alanine transport via ABC system
   ATP [cytosol] + H2O [cytosol] + L-Alanine [extracellular space] -> ADP [cytosol] + L-Alanine [cytosol] + H+ [cytosol] + Phosphate [cytosol]
   Genes: WP_054723506.1 and WP_056952309.1 and WP_056952312.1 and WP_056952315.1 and WP_056952320.1

9. L-arabinose transport via ABC system, EC 3.6.3.17
   ATP [cytosol] + H2O [cytosol] + L-Arabinose [extracellular space] -> ADP [cytosol] + L-Arabinose [cytosol] + H+ [cytosol] + Phosphate [cytosol]
   Genes: WP_054722085.1 and WP_056952130.1 and WP_056952132.1

10. Arbutin transport via PEPPyr PTS
   Phosphoenolpyruvate [cytosol] + Arbutin [extracellular space] -> Arbutin 6-phosphate [cytosol] + Pyruvate [cytosol]
   Genes: WP_054722944.1 and WP_054723064.1 and WP_056951356.1

11. Calcium efflux  via ABC system, EC 3.6.3, 3.6.3.8
   ATP [cytosol] + Calcium [cytosol] + H2O [cytosol] -> ADP [cytosol] + H+ [cytosol] + Phosphate [cytosol] + Calcium [extracellular space]
   Genes: WP_056951180.1

12. Cadmium transport out via ABC system, EC 3.6.3.46
   ATP [cytosol] + Cadmium [cytosol] + H2O [cytosol] -> ADP [cytosol] + H+ [cytosol] + Phosphate [cytosol] + Cadmium [extracellular space]
   Genes: WP_056949947.1 or WP_056950106.1

13. Oligo-cellulose (6) transport via ABC system
   ATP [cytosol] + H2O [cytosol] + Cellulose (n=6 repeating units) [extracellular space] -> ADP [cytosol] + H+ [cytosol] + Phosphate [cytosol] + Cellulose (n=6 repeating units) [cytosol]

14. Cellobiose transport via PEP:Pyr PTS
   Phosphoenolpyruvate [cytosol] + Cellobiose [extracellular space] -> Pyruvate [periplasm] + 6pgg c [cytosol]
   Genes: WP_054722285.1 or (WP_054721482.1 and WP_056950031.1)

15. Choline transport via ABC system
   ATP [cytosol] + H2O [cytosol] + Choline [extracellular space] -> ADP [cytosol] + Choline [cytosol] + H+ [cytosol] + Phosphate [cytosol]
   Genes: WP_054723503.1 and WP_056952094.1

16. Citrulline reversible transport via proton symport
   H+ [extracellular space] + L-Citrulline [extracellular space] <-> L-Citrulline [cytosol] + H+ [cytosol]

17. Cobalt transport via ABC system
   ATP [cytosol] + H2O [cytosol] + Co2+ [extracellular space] -> ADP [cytosol] + Co2+ [cytosol] + H+ [cytosol] + Phosphate [cytosol]
   Genes: WP_054722498.1 and WP_056951846.1 and WP_056951848.1

18. COAt
   CoA [extracellular space] <-> CoA [cytosol]

19. L-carnitine transport via ABC system
   ATP [cytosol] + H2O [cytosol] + L-Carnitine [extracellular space] -> ADP [cytosol] + L-Carnitine [cytosol] + H+ [cytosol] + Phosphate [cytosol]
   Genes: WP_054723503.1 and WP_056952094.1

20. Cytosine transport in via proton symport
   Cytosine [extracellular space] + H+ [extracellular space] -> Cytosine [cytosol] + H+ [cytosol]
   Genes: WP_056951245.1

21. Copper export via ATPase, EC 3.6.3.4
   ATP [cytosol] + Cu2+ [cytosol] + H2O [cytosol] -> ADP [cytosol] + H+ [cytosol] + Phosphate [cytosol] + Cu2+ [extracellular space]
   Genes: WP_056950995.1

22. Diacetyl transport out via proton antiport
   H+ [extracellular space] + Diacetyl [cytosol] -> H+ [cytosol] + Diacetyl [extracellular space]

23. D-alanine transport via proton symport
   D-Alanine [extracellular space] + H+ [extracellular space] <-> D-Alanine [cytosol] + H+ [cytosol]
   Genes: WP_056949831.1

24. Dodecanoate transport via proton symport
   Dodecanoate (n-C12:0) [periplasm] + H+ [periplasm] -> Dodecanoate (n-C12:0) [cytosol] + H+ [cytosol]

25. Dextrin transport in via proton symport
   H+ [extracellular space] + Dextrin [extracellular space] -> H+ [cytosol] + Dextrin [cytosol]

26. Dipeptide transport via ABC system  cgly
   ATP [cytosol] + H2O [cytosol] + Cys-Gly [extracellular space] -> ADP [cytosol] + Cys-Gly [cytosol] + H+ [cytosol] + Phosphate [cytosol]

27. D-serine transport via proton symport
   H+ [extracellular space] + D-Serine [extracellular space] <-> H+ [cytosol] + D-Serine [cytosol]
   Genes: WP_056949831.1

28. Iron (II) transport via ABC system
   ATP [cytosol] + H2O [cytosol] + Fe2+ [extracellular space] -> ADP [cytosol] + Fe2+ [cytosol] + H+ [cytosol] + Phosphate [cytosol]
   Genes: WP_054723587.1 or (WP_054723587.1 and WP_056951491.1)

29. Folate transport via proton simport
   H+ [extracellular space] + Folate [extracellular space] <-> H+ [cytosol] + Folate [cytosol]

30. D-fructose transport via PEP:Pyr PTS
   Phosphoenolpyruvate [cytosol] + D-Fructose [extracellular space] -> D-Fructose 1-phosphate [cytosol] + Pyruvate [cytosol]
   Genes: WP_056950571.1 or (WP_054723064.1 and WP_056950571.1 and WP_056951356.1)

31. Galactitol transport via PEP:Pyr PTS
   Phosphoenolpyruvate [cytosol] + Galactitol [extracellular space] -> Galactitol 1-phosphate [cytosol] + Pyruvate [cytosol]
   Genes: WP_054722066.1 and WP_056952144.1 and WP_056952146.1

32. L-glutamine transport via ABC system, EC 3.6.3.21
   ATP [cytosol] + H2O [cytosol] + L-Glutamine [extracellular space] -> ADP [cytosol] + L-Glutamine [cytosol] + H+ [cytosol] + Phosphate [cytosol]
   Genes: (WP_054722828.1 and WP_054722867.1 and WP_056951609.1) or (WP_054722881.1 and WP_054722883.1 and WP_056951516.1 and WP_056951517.1)

33. L-glutamate transport via ABC system, EC 3.6.3.21
   ATP [cytosol] + H2O [cytosol] + L-Glutamate [extracellular space] -> ADP [cytosol] + L-Glutamate [cytosol] + H+ [cytosol] + Phosphate [cytosol]
   Genes: WP_054721361.1 and WP_056950160.1

34. Glucan transport via ATP transporter
   ATP [cytosol] + H2O [cytosol] + Beta-1,3/1,4-glucan (Barley, n=6, Glc beta1->3,4 Glc) [extracellular space] -> ADP [cytosol] + H+ [cytosol] + Phosphate [cytosol] + Beta-1,3/1,4-glucan (Barley, n=6, Glc beta1->3,4 Glc) [cytosol]

35. Glucan transport via ATP transporter
   ATP [cytosol] + H2O [cytosol] + Beta-1,3/1,4-glucan (Barley, n=4, Glc beta1->3,4 Glc) [extracellular space] -> ADP [cytosol] + H+ [cytosol] + Phosphate [cytosol] + Beta-1,3/1,4-glucan (Barley, n=4, Glc beta1->3,4 Glc) [cytosol]

36. Glycine betaine transport via ABC system
   ATP [cytosol] + H2O [cytosol] + Glycine betaine [extracellular space] -> ADP [cytosol] + Glycine betaine [cytosol] + H+ [cytosol] + Phosphate [cytosol]
   Genes: (WP_054723503.1 and WP_056952094.1) or (WP_054723238.1 and WP_056951728.1 and WP_056951730.1)

37. Glycine betaine transport via proton symport, reversible
   Glycine betaine [extracellular space] + H+ [extracellular space] <-> Glycine betaine [cytosol] + H+ [cytosol]

38. Sn-Glycerol 3-phosphate transport via ABC system, EC 3.6.3.20
   ATP [cytosol] + H2O [cytosol] + Glycerol 3-phosphate [extracellular space] -> ADP [cytosol] + Glycerol 3-phosphate [cytosol] + H+ [cytosol] + Phosphate [cytosol]
   Genes: WP_054723425.1 and WP_056951027.1 and WP_056951161.1

39. Glycerol transport via uniport (facilitated diffusion)
   Glycerol [extracellular space] -> Glycerol [cytosol]
   Genes: WP_082603372.1

40. Hexadecanoate transport via proton symport
   H+ [periplasm] + Hexadecanoate (n-C16:0) [periplasm] -> H+ [cytosol] + Hexadecanoate (n-C16:0) [cytosol]

41. Ydroxyphenylacetate transport in via proton symporter
   H+ [extracellular space] + 4-Hydroxyphenylacetate [extracellular space] <-> H+ [cytosol] + 4-Hydroxyphenylacetate [cytosol]

42. Hydroquinone transport inout via proton symport
   H+ [extracellular space] + Hydroquinone [extracellular space] <-> H+ [cytosol] + Hydroquinone [cytosol]

43. L-isoleucine transport via ABC system
   ATP [cytosol] + H2O [cytosol] + L-Isoleucine [extracellular space] -> ADP [cytosol] + H+ [cytosol] + L-Isoleucine [cytosol] + Phosphate [cytosol]
   Genes: WP_054723506.1 and WP_056952309.1 and WP_056952312.1 and WP_056952315.1 and WP_056952320.1

44. L isoleucine reversible transport via proton symport
   H+ [extracellular space] + L-Isoleucine [extracellular space] <-> H+ [cytosol] + L-Isoleucine [cytosol]
   Genes: WP_056950317.1 or WP_056951770.1

45. Inositol transport in via proton symport
   H+ [extracellular space] + Myo-Inositol [extracellular space] <-> H+ [cytosol] + Myo-Inositol [cytosol]

46. Potassium transport via uniport (facilitated diffusion)
   Potassium [extracellular space] -> Potassium [cytosol]
   Genes: WP_054723303.1

47. L-leucine transport via ABC system
   ATP [cytosol] + H2O [cytosol] + L-Leucine [extracellular space] -> ADP [cytosol] + H+ [cytosol] + L-Leucine [cytosol] + Phosphate [cytosol]
   Genes: WP_054723506.1 and WP_056952309.1 and WP_056952312.1 and WP_056952315.1 and WP_056952320.1

48. L leucine reversible transport via proton symport
   H+ [extracellular space] + L-Leucine [extracellular space] <-> H+ [cytosol] + L-Leucine [cytosol]
   Genes: WP_056950317.1 or WP_056951770.1

49. Laminoribiose transport via ABC-transporter
   ATP [cytosol] + H2O [cytosol] + Laminaribiose [extracellular space] -> ADP [cytosol] + H+ [cytosol] + Phosphate [cytosol] + Laminaribiose [cytosol]

50. Maltose transport via ABC system, EC 3.6.3.19
   ATP [cytosol] + H2O [cytosol] + Maltose [extracellular space] -> ADP [cytosol] + H+ [cytosol] + Maltose [cytosol] + Phosphate [cytosol]
   Genes: WP_054721381.1 and WP_056950017.1 and WP_056950018.1

51. MALTHPabc
   ATP [cytosol] + H2O [cytosol] + Maltoheptaose [extracellular space] -> ADP [cytosol] + H+ [cytosol] + Maltoheptaose [cytosol] + Phosphate [cytosol]

52. Melibiose transport via ABC system (import)
   ATP [cytosol] + H2O [cytosol] + Melibiose [extracellular space] -> ADP [cytosol] + H+ [cytosol] + Melibiose [cytosol] + Phosphate [cytosol]

53. Magnesium transport via ABC system, EC 3.6.3.2
   ATP [cytosol] + H2O [cytosol] + Magnesium [extracellular space] -> ADP [cytosol] + H+ [cytosol] + Magnesium [cytosol] + Phosphate [cytosol]
   Genes: WP_054723126.1

54. Manganese transport in via proton symport
   H+ [extracellular space] + Mn2+ [extracellular space] -> H+ [cytosol] + Mn2+ [cytosol]
   Genes: WP_056951290.1

55. Octadecanoate transport via proton symport
   H+ [periplasm] + Octadecanoate (n-C18:0) [periplasm] -> H+ [cytosol] + Octadecanoate (n-C18:0) [cytosol]

56. Octadecenoate transport via proton symport
   H+ [periplasm] + Octadecenoate (n-C18:1) [periplasm] -> H+ [cytosol] + Octadecenoate (n-C18:1) [cytosol]

57. Pdima translocase
   Phthiocerol dimycocerosate A (Mtb) [cytosol] -> Phthiocerol dimycocerosate A (Mtb) [extracellular space]

58. L phenylalanine reversible transport via proton symport
   H+ [extracellular space] + L-Phenylalanine [extracellular space] <-> H+ [cytosol] + L-Phenylalanine [cytosol]

59. Phosphate transport via ABC system, EC 3.6.3.27
   ATP [cytosol] + H2O [cytosol] + Phosphate [extracellular space] -> ADP [cytosol] + H+ [cytosol] + 2 Phosphate [cytosol]
   Genes: WP_056951060.1 or (WP_054722137.1 and WP_054722139.1 and WP_056951060.1 and WP_056951064.1)

60. L-proline transport via ABC system
   ATP [cytosol] + H2O [cytosol] + L-Proline [extracellular space] -> ADP [cytosol] + H+ [cytosol] + Phosphate [cytosol] + L-Proline [cytosol]
   Genes: WP_054723503.1 and WP_056952094.1

61. O Phospho L serine transport in via proton symport
   H+ [extracellular space] + O-Phospho-L-serine [extracellular space] <-> H+ [cytosol] + O-Phospho-L-serine [cytosol]

62. D-ribose transport via ABC system, EC 3.6.3.17
   ATP [cytosol] + H2O [cytosol] + D-Ribose [extracellular space] -> ADP [cytosol] + H+ [cytosol] + Phosphate [cytosol] + D-Ribose [cytosol]
   Genes: WP_054722201.1 and WP_054722222.1

63. Riboflavin transport in via proton symport
   H+ [extracellular space] + Riboflavin [extracellular space] -> H+ [cytosol] + Riboflavin [cytosol]
   Genes: WP_054723578.1

64. Salicin transport via PEP:Pyr PTS
   Phosphoenolpyruvate [cytosol] + Salicin [extracellular space] -> Pyruvate [cytosol] + Salicin 6-phosphate [cytosol]
   Genes: WP_054722944.1 and WP_054723064.1 and WP_056951356.1

65. L serine reversible transport via proton symport
   H+ [extracellular space] + L-Serine [extracellular space] <-> H+ [cytosol] + L-Serine [cytosol]
   Genes: WP_056949831.1

66. Spermidine transport via ABC system, EC 3.6.3.31
   ATP [cytosol] + H2O [cytosol] + Spermidine [extracellular space] -> ADP [cytosol] + H+ [cytosol] + Phosphate [cytosol] + Spermidine [cytosol]
   Genes: WP_056949786.1 and WP_056949787.1 and WP_056949788.1 and WP_056949789.1

67. Sulfur diffusion
   Sulfur [extracellular space] <-> Sulfur [cytosol]
   Genes: none (spontaneous)

68. Succinate efflux via proton symport
   H+ [cytosol] + Succinate [cytosol] -> H+ [extracellular space] + Succinate [extracellular space]
   Genes: WP_056952181.1

69. Sucrose transport via PEP:Pyr PTS
   Phosphoenolpyruvate [cytosol] + Sucrose [extracellular space] -> Pyruvate [cytosol] + Sucrose 6-phosphate [cytosol]
   Genes: WP_054723064.1 and WP_056951356.1 and WP_082603365.1

70. Tetradecanoate transport via proton symport
   H+ [periplasm] + Tetradecanoate (n-C14:0) [periplasm] -> H+ [cytosol] + Tetradecanoate (n-C14:0) [cytosol]

71. Uracil transport in via proton symport
   H+ [extracellular space] + Uracil [extracellular space] -> H+ [cytosol] + Uracil [cytosol]
   Genes: WP_054721650.1

72. Urate permease
   H+ [extracellular space] + Urate [extracellular space] <-> H+ [cytosol] + Urate [cytosol]
   Genes: WP_054721784.1

73. L-valine transport via ABC system
   ATP [cytosol] + H2O [cytosol] + L-Valine [extracellular space] -> ADP [cytosol] + H+ [cytosol] + Phosphate [cytosol] + L-Valine [cytosol]
   Genes: WP_054723506.1 and WP_056952309.1 and WP_056952312.1 and WP_056952315.1 and WP_056952320.1

74. L valine reversible transport via proton symport
   H+ [extracellular space] + L-Valine [extracellular space] <-> H+ [cytosol] + L-Valine [cytosol]
   Genes: WP_056950317.1 or WP_056951770.1

75. Xanthine transport in via proton symport
   H+ [extracellular space] + Xanthine [extracellular space] -> H+ [cytosol] + Xanthine [cytosol]
   Genes: WP_054721784.1

76. Xylotriose ABC transport
   ATP [cytosol] + H2O [cytosol] + Xylotriose [extracellular space] -> ADP [cytosol] + H+ [cytosol] + Phosphate [cytosol] + Xylotriose [cytosol]

77. Xylobiose ABC transport
   ATP [cytosol] + H2O [cytosol] + Xylobiose [extracellular space] -> ADP [cytosol] + H+ [cytosol] + Phosphate [cytosol] + Xylobiose [cytosol]

78. Zinc transport via ABC system, EC 3.6.3.5
   ATP [cytosol] + H2O [cytosol] + Zinc [extracellular space] -> ADP [cytosol] + H+ [cytosol] + Phosphate [cytosol] + Zinc [cytosol]